ABC transporters - Leptolyngbya sp. NIES-3755
KEGG pathway len02010
Organism: Leptolyngbya sp. NIES-3755 (Prokaryotes > Bacteria > Cyanobacteriota > Leptolyngbya)
Projected from a reference pathway through KEGG orthologs, so not all of it need apply to this organism.
Class: Environmental Information Processing > Membrane transport

The ATP-binding cassette (ABC) transporters form one of the largest known protein families, and are widespread in bacteria, archaea, and eukaryotes. They couple ATP hydrolysis to active transport of a wide variety of substrates such as ions, sugars, lipids, sterols, peptides, proteins, and drugs. The structure of a prokaryotic ABC transporter usually consists of three components; typically two integral membrane proteins each having six transmembrane segments, two peripheral proteins that bind and hydrolyze ATP, and a periplasmic (or lipoprotein) substrate-binding protein. Many of the genes for the three components form operons as in fact observed in many bacterial and archaeal genomes. On the other hand, in a typical eukaryotic ABC transporter, the membrane spanning protein and the ATP-binding protein are fused, forming a multi-domain protein with the membrane-spanning domain (MSD) and the nucleotide-binding domain (NBD).

Interactions and regulation (reference wiring, genes placed by orthology)
Sulfate/Thiosulfate is linked to the complex of LEP3755_16010 [cysA]/LEP3755_46950 [cysA] + LEP3755_23410 [cysW] + LEP3755_23400 [cysU] (relation type not given).
Orthophosphate is linked to the complex of LEP3755_40060 [pstB]/LEP3755_27580 [pstB] + LEP3755_40070 [pstA]/LEP3755_27570 [pstA] + LEP3755_40080 [pstC]/LEP3755_27560 [pstC] + LEP3755_40100 [pstS] group (LEP3755_40100 [pstS], LEP3755_48820 [pstS], LEP3755_27550 [pstS], LEP3755_08400 [pstS], LEP3755_08410 [pstS]) (relation type not given).
HCO3- is linked to the complex of LEP3755_39780 [cmpD] + LEP3755_39770 [cmpC] + LEP3755_39760 [cmpB] + LEP3755_31720 [cmpA]/LEP3755_39750 [cmpA] (relation type not given).
Nitrate/Nitrite/Cyanate is linked to the complex of LEP3755_01180 [nrtD] + LEP3755_01190 [nrtC]/LEP3755_18570 [nrtC] + LEP3755_01200 [nrtB]/LEP3755_18550 [nrtB] + LEP3755_01210 [nrtA]/LEP3755_20810 [nrtA]/LEP3755_18560 [nrtA] (relation type not given).
Lipopolysaccharide is linked to the complex of LEP3755_32790 [wzt] group (LEP3755_32790 [wzt], LEP3755_44230 [wzt], LEP3755_19360 [wzt], LEP3755_19460 [wzt], LEP3755_20480 [wzt]) + LEP3755_19370 [wzm] group (LEP3755_19370 [wzm], LEP3755_19470 [wzm], LEP3755_32780 [wzm], LEP3755_44180 [wzm], LEP3755_20470 [wzm]) (relation type not given).
Alkanesulfonate is linked to the complex of LEP3755_58720 [ssuB] + LEP3755_58730 [ssuA] (relation type not given).
Lipo-oligosaccharide is linked to the complex of LEP3755_42400 [nodI] + LEP3755_42390 [nodJ] (relation type not given).
Spermidine/Putrescine is linked to the complex of LEP3755_50450 [potA] + LEP3755_19020 [potB] + LEP3755_19030 [potC] + LEP3755_50460 [potD] (relation type not given).
Fe3+ is linked to the complex of LEP3755_27740 [afuC]/LEP3755_53070 [afuC] + LEP3755_27730 [afuB]/LEP3755_53080 [afuB] + LEP3755_27720 [afuA]/LEP3755_28650 [afuA] (relation type not given).
Molybdate is linked to the complex of LEP3755_26520 [modC] + LEP3755_26510 [modA] (relation type not given).
L-Arginine/L-Lysine/L-Histidine is linked to the complex of LEP3755_26200 [bgtA] + LEP3755_26210 [bgtB] (relation type not given).
L-Arginine/L-Lysine/L-Histidine is linked to the complex of LEP3755_16890 [artP] + LEP3755_16880 [artQ] + LEP3755_16870 [artR] (relation type not given).
Lipopolysaccharide is linked to the complex of LEP3755_55770 [lptB] + LEP3755_55780 [lptG] (relation type not given).
Maltose/Maltodextrin is linked to LEP3755_29920 [msmX]/LEP3755_48530 [msmX]/LEP3755_05100 [msmX] (relation type not given).
Betaine/Choline/L-Proline is linked to the complex of LEP3755_55350 [opuA] + LEP3755_55340 [opuBD] + LEP3755_55330 [opuC] (relation type not given).
Galactose oligosaccharide/Cyclomaltodextrin/Maltodextrin is linked to LEP3755_29920 [msmX]/LEP3755_48530 [msmX]/LEP3755_05100 [msmX] (relation type not given).
Melibiose/Raffinose/Isomaltotriose is linked to LEP3755_29920 [msmX]/LEP3755_48530 [msmX]/LEP3755_05100 [msmX] (relation type not given).
Mannitol/D-Sorbitol is linked to LEP3755_29920 [msmX]/LEP3755_48530 [msmX]/LEP3755_05100 [msmX] (relation type not given).
Glycine/L-Alanine/L-Glutamine is linked to the complex of LEP3755_48990 [natE] + LEP3755_20880 [natA] + LEP3755_51630 [natD] + LEP3755_20890 [natC] + LEP3755_04740 [natB] (relation type not given).
Urea is linked to the complex of LEP3755_04150 [urtE]/LEP3755_54490 [urtE] + LEP3755_04140 [urtD]/LEP3755_54480 [urtD] + LEP3755_04130 [urtC]/LEP3755_54470 [urtC] + LEP3755_04120 [urtB]/LEP3755_54460 [urtB] + LEP3755_04110 [urtA]/LEP3755_54450 [urtA] (relation type not given).
Sucrose/Maltose/alpha,alpha-Trehalose is linked to LEP3755_29920 [msmX]/LEP3755_48530 [msmX]/LEP3755_05100 [msmX] (relation type not given).
alpha,alpha-Trehalose/Maltose is linked to the complex of LEP3755_05110 [thuG] + LEP3755_05120 [thuF] + LEP3755_05130 [thuE] (relation type not given).
Cellobiose is linked to LEP3755_29920 [msmX]/LEP3755_48530 [msmX]/LEP3755_05100 [msmX] (relation type not given).
Chitobiose is linked to the complex of LEP3755_16400 [chiG] + LEP3755_31660 [chiF] + LEP3755_48510 [chiE] (relation type not given).
alpha-1,5-L-Arabinobiose/alpha-1,5-L-Arabinotriose/alpha-1,5-L-Arabinotetraose is linked to LEP3755_29920 [msmX]/LEP3755_48530 [msmX]/LEP3755_05100 [msmX] (relation type not given).
Chitobiose is linked to LEP3755_29920 [msmX]/LEP3755_48530 [msmX]/LEP3755_05100 [msmX] (relation type not given).
Phospholipid is linked to the complex of LEP3755_06530 [mlaF] + LEP3755_54590 [mlaE] + LEP3755_06520 [mlaD] (relation type not given).
D-Glucose/D-Mannose is linked to LEP3755_29920 [msmX]/LEP3755_48530 [msmX]/LEP3755_05100 [msmX] (relation type not given).
Adenosine/Inosine/Uridine is linked to the complex of LEP3755_28260 [bmpA]/LEP3755_13100 [bmpA]/LEP3755_22560 [bmpA] + LEP3755_28290 [nupC]/LEP3755_11420 [nupC]/LEP3755_33410 [nupC] + LEP3755_28270 [nupA]/LEP3755_33420 [nupA]/LEP3755_22550 [nupA] + LEP3755_33400 [nupB]/LEP3755_28280 [nupB]/LEP3755_22530 [nupB] (relation type not given).
Zinc cation is linked to the complex of LEP3755_13710 [znuC] + LEP3755_13720 [znuB] + LEP3755_13700 [znuA] (relation type not given).
D-Xylose is linked to the complex of LEP3755_47730 [xylG] + LEP3755_47720 [xylH] + LEP3755_36610 [xylF]/LEP3755_47740 [xylF] (relation type not given).
AI-2/D-Ribose/D-Xylose is linked to the complex of LEP3755_40810 [rbsA] + LEP3755_40800 [rbsC] + LEP3755_40820 [rbsB] (relation type not given).
Cobalt ion is linked to the complex of LEP3755_54130 [cbiQ] + LEP3755_54110 [cbiM] + LEP3755_54140 [cbiO] + LEP3755_54120 [cbiN] (relation type not given).
Nickel is linked to the complex of LEP3755_54130 [cbiQ] + LEP3755_54110 [cbiM] + LEP3755_54140 [cbiO] (relation type not given).
Biotin is linked to LEP3755_58160 [bioY] (relation type not given).
Biotin is linked to the complex of LEP3755_28430 [ecfT]/LEP3755_11900 [ecfT] + LEP3755_52740 [ecfA1] + LEP3755_58160 [bioY] + LEP3755_61590 [ecfA2] (relation type not given).

Genes
LEP3755_23390: sulfate transport system substrate-binding protein [K23163]
LEP3755_23400: sulfate ABC transporter permease [K02046]
LEP3755_23410: sulfate ABC transporter, inner membrane subunit CysW [K02047]
LEP3755_16010: sulfate ABC transporter, ATPase subunit [K02045; EC 7.3.2.3]
LEP3755_46950: sulfate ABC transporter ATPase [K02045; EC 7.3.2.3]
LEP3755_01210: ABC transporter substrate-binding protein [K15576]
LEP3755_20810: nitrate transport protein [K15576]
LEP3755_18560: twin-arginine translocation pathway signal [K15576]
LEP3755_01200: nitrate/nitrite transport system permease protein [K15577]
LEP3755_18550: nitrate transport permease [K15577]
LEP3755_01190: nitrate ABC transporter ATPases C and D [K15578; EC 7.3.2.4]
LEP3755_18570: nitrate ABC transporter, ATPase subunits C and D [K15578; EC 7.3.2.4]
LEP3755_01180: nitrate ABC transporter ATPases C and D [K15579]
LEP3755_31720: bicarbonate transport bicarbonate-binding protein CmpA [K11950]
LEP3755_39750: bicarbonate transport system substrate-binding protein [K11950]
LEP3755_39760: bicarbonate transport system permease protein [K11951]
LEP3755_39770: bicarbonate transport system ATP-binding protein [K11952; EC 7.3.2.-]
LEP3755_39780: nitrate ABC transporter, ATPase subunits C and D [K11953; EC 7.3.2.-]
LEP3755_58730: aliphatic sulfonate ABC transporter periplasmic ligand-binding protein [K15553]
LEP3755_58720: ABC transporter-like protein [K15555; EC 7.6.2.14]
LEP3755_26510: molybdate-binding periplasmic protein [K02020]
LEP3755_26520: ABC transporter, ATP-binding protein [K02017; EC 7.3.2.5]
LEP3755_27720: brachyspira iron ABC transporter (BIT) family, iron-binding protein [K02012]
LEP3755_28650: ABC transporter substrate-binding protein [K02012]
LEP3755_27730: putative ABC transporter ATP-binding protein [K02011]
LEP3755_53080: binding-protein-dependent transporters inner membrane component [K02011]
LEP3755_27740: spermidine/putrescine ABC transporter ATPase subunit [K02010; EC 7.2.2.7]
LEP3755_53070: ABC transporter [K02010; EC 7.2.2.7]
LEP3755_50460: extracellular solute-binding protein family 1 [K11069]
LEP3755_19030: binding-protein-dependent transport systems inner membrane component [K11070]
LEP3755_19020: ABC transporter, permease protein [K11071]
LEP3755_50450: spermidine/putrescine ABC transporter ATPase subunit [K11072; EC 7.6.2.11]
LEP3755_55330: binding protein of ABC transporter component [K05845]
LEP3755_55340: permease protein of ABC transporter [K05846]
LEP3755_55350: ABC transporter ATP-binding protein [K05847; EC 7.6.2.9]
LEP3755_29920: ABC transporter-like protein [K10112; EC 7.5.2.-]
LEP3755_48530: ABC transporter-like protein [K10112; EC 7.5.2.-]
LEP3755_05100: sugar abc transporter [K10112; EC 7.5.2.-]
LEP3755_05130: extracellular solute-binding protein family 1 [K10236]
LEP3755_05120: putative permease protein of sugar ABC transporter, membrane component [K10237]
LEP3755_05110: ABC-type transporter, integral membrane subunit [K10238]
LEP3755_48510: extracellular solute-binding protein family 1 [K17244]
LEP3755_31660: permease protein of sugar ABC transporter [K17245]
LEP3755_16400: lactose transport system permease protein LacG [K17246]
LEP3755_06520: mce related protein [K02067]
LEP3755_54590: hypothetical protein [K02066]
LEP3755_06530: ABC transporter related [K02065]
LEP3755_28260: Tat (twin-arginine translocation) pathway signal sequence/basic membrane protein [K07335]
LEP3755_13100: basic membrane protein [K07335]
LEP3755_22560: bmp family protein [K07335]
LEP3755_33400: putative Amino acid or sugar ABC transport system, permease protein [K23535]
LEP3755_28280: inner-membrane translocator [K23535]
LEP3755_22530: carbohydrate ABC transporter permease [K23535]
LEP3755_28290: inner-membrane translocator [K23536]
LEP3755_11420: hydrophobic amino acid uptake ABC transporter permease [K23536]
LEP3755_33410: putative Amino acid or sugar ABC transport system, permease protein [K23536]
LEP3755_28270: sugar ABC transporter, ATP-binding protein [K23537]
LEP3755_33420: ABC transporter, ATP-binding protein [K23537]
LEP3755_22550: sugar ABC transporter, ATP-binding protein [K23537]
LEP3755_40820: periplasmic binding protein/LacI transcriptional regulator [K10439]
LEP3755_40800: inner-membrane translocator [K10440]
LEP3755_40810: ABC transporter-like protein [K10441; EC 7.5.2.7]
LEP3755_36610: xylose binding protein transport system [K10543]
LEP3755_47740: xylose binding protein transport system [K10543]
LEP3755_47720: inner-membrane translocator [K10544]
LEP3755_47730: putative ABC transport protein [K10545; EC 7.5.2.10]
LEP3755_40100: periplasmic phosphate binding protein [K02040]
LEP3755_48820: phosphate ABC transporter, periplasmic phosphate-binding protein [K02040]
LEP3755_27550: phosphate ABC transporter substrate-binding protein [K02040]
LEP3755_08400: periplasmic phosphate-binding protein of phosphate ABC transporter [K02040]
LEP3755_08410: periplasmic phosphate-binding protein of phosphate ABC transporter [K02040]
LEP3755_40080: phosphate ABC transporter permease [K02037]
LEP3755_27560: phosphate ABC transporter permease [K02037]
LEP3755_40070: phosphate ABC transporter permease [K02038]
LEP3755_27570: phosphate ABC transporter, inner membrane subunit PstA [K02038]
LEP3755_40060: phosphate ABC transporter, ATPase subunit [K02036; EC 7.3.2.1]
LEP3755_27580: phosphate transporter ATP-binding protein [K02036; EC 7.3.2.1]
LEP3755_26210: polar amino acid ABC transporter, inner membrane subunit [K17062]
LEP3755_26200: ABC transporter [K17063; EC 7.4.2.1]
LEP3755_16890: polar amino acid ABC transporter, inner membrane subunit [K23059]
LEP3755_16880: polar amino acid ABC transporter, inner membrane subunit [K17077]
LEP3755_16870: ABC transporter related [K23060; EC 7.4.2.1]
LEP3755_04740: hypothetical protein [K11954]
LEP3755_20890: inner-membrane translocator [K11955]
LEP3755_51630: inner-membrane translocator [K11956]
LEP3755_20880: ABC transporter-like protein [K11957]
LEP3755_48990: ATP-binding protein of branched-chain amino acid ABC transporter [K11958]
LEP3755_04110: ABC transporter, periplasmic solute-binding protein, putative [K11959]
LEP3755_54450: urea ABC transporter, urea binding protein [K11959]
LEP3755_04120: branched-chain amino acid ABC transporter, permease protein [K11960]
LEP3755_54460: urea ABC transporter, permease protein UrtB [K11960]
LEP3755_04130: branched chain amino acid ABC transporter, permease protein [K11961]
LEP3755_54470: urea ABC transporter permease UrtC [K11961]
LEP3755_04140: branched chain amino acid ABC transporter, ATP-binding subunit, putative [K11962]
LEP3755_54480: ABC transporter related [K11962]
LEP3755_04150: bputative ranched chain amino acid ABC transporter [K11963]
LEP3755_54490: urea ABC transporter, ATP-binding protein UrtE [K11963]
LEP3755_13700: periplasmic solute binding protein [K09815]
LEP3755_13720: ABC transporter [K09816]
LEP3755_13710: ABC transporter [K09817; EC 7.2.2.20]
LEP3755_54120: hypothetical protein [K02009]
LEP3755_54110: cobalamin (vitamin B12) biosynthesis protein CbiM [K02007]
LEP3755_54130: cobalt ABC transporter inner membrane protein CbiQ [K02008]
LEP3755_54140: cobalt ABC transporter ATP binding protein [K02006]
LEP3755_58160: BioY protein [K03523]
LEP3755_28430: hypothetical protein [K16785]
LEP3755_11900: cobalt transport protein [K16785]
LEP3755_52740: polyamine-transporting ATPase [K16786; EC 7.-.-.-]
LEP3755_61590: ABC transporter [K16787; EC 7.-.-.-]
LEP3755_19370: putative ABC transporter permease protein [K09690]
LEP3755_19470: ABC-2 type transporter superfamily protein [K09690]
LEP3755_32780: ABC-2 type transporter [K09690]
LEP3755_44180: ABC-2 type transporter [K09690]
LEP3755_20470: ABC-type transport protein [K09690]
LEP3755_32790: teichoic-acid-transporting ATPase [K09691; EC 7.5.2.14]
LEP3755_44230: putative polysaccharide ABC transporter ATP binding subunit [K09691; EC 7.5.2.14]
LEP3755_19360: ABC transporter ATP binding subunit [K09691; EC 7.5.2.14]
LEP3755_19460: ABC transporter, ATP-binding protein [K09691; EC 7.5.2.14]
LEP3755_20480: ABC transporter related [K09691; EC 7.5.2.14]
LEP3755_42390: hypothetical protein [K09694]
LEP3755_42400: hypothetical protein [K09695]
LEP3755_55780: putative permease [K11720]
LEP3755_55770: sulfate-transporting atpase [K06861; EC 7.5.2.5]
LEP3755_24920: cell-division protein [K09811]
LEP3755_36530: cell division ATP-binding protein FtsE [K09812]
LEP3755_03460: ABC transporter, transmembrane region [K11085; EC 7.5.2.6]
LEP3755_43490: ABC transporter related [K11085; EC 7.5.2.6]
LEP3755_56790: xenobiotic-transporting ATPase [K11085; EC 7.5.2.6]
LEP3755_05490: xenobiotic-transporting ATPase [K18889]
LEP3755_38950: ABC transporter related [K18890]
LEP3755_08650: cyclic nucleotide-regulated ABC bacteriocin/lantibiotic exporter [K11004]
LEP3755_09120: cyclic nucleotide-binding protein [K11004]
LEP3755_36160: cyclic nucleotide-regulated ABC bacteriocin/lantibiotic exporter [K11004]
LEP3755_46210: ABC transporter [K18887]
LEP3755_46200: ABC transporter [K18888]
LEP3755_51760: cyclic peptide transporter [K06160]
LEP3755_21550: ABC transporter ATP-binding protein [K02471]
